Pyridoxal 5'-phosphate salvage in Micromonospora auratinigra

Class: Cofactor metabolism. Proteins placed by automatic annotation (unreviewed entries).

Sub-pathway: pyridoxal 5'-phosphate from pyridoxine 5'-phosphate
Step 1 of 1: pyridoxal 5'-phosphate synthase (EC 1.4.3.5). Genes: pdxH (GA0070611_5054, A0A1A9A3Z8)
  pyridoxine 5'-phosphate + O2 = pyridoxal 5'-phosphate + H2O2 [RHEA:15149]
  pyridoxamine 5'-phosphate + O2 + H2O = pyridoxal 5'-phosphate + H2O2 + NH4(+) [RHEA:15817]
